Vitamin B12 metabolism in Shigella dysenteriae Sd197
Subsystem of AGORA2 Shigella dysenteriae Sd197, a genome-scale metabolic model of Shigella dysenteriae Sd197, version 2.01. It holds 16 reactions and 13 genes.

1. adenosylcobinamide-phosphate synthase, EC 6.3.1.10
   adenosyl-cobyric acid + 1-Aminopropan-2-ol + ATP → Adenosyl cobinamide + ADP + proton + hydrogenphosphate  (cytosol)
   Genes: 300267.13.2458.peg

2. Adenosyl cobinamide kinase, EC 2.7.1.156
   Adenosyl cobinamide + ATP → Adenosyl cobinamide phosphate + ADP + proton  (cytosol)
   Genes: g.231.peg.1583 or g.231.peg.483

3. Adenosyl cobinamide phosphate guanyltransferase, EC 2.7.1.156
   Adenosyl cobinamide phosphate + GTP + proton → Adenosine-GDP-cobinamide + Diphosphate  (cytosol)
   Genes: 300267.13.2710_35.peg

4. Adenosylcobalamin 5-phosphate synthase, EC 3.1.3.73
   Adenosine-GDP-cobinamide + N1-(alpha-D-ribosyl)-5,6-dimethylbenzimidazole → Adenosylcobalamin + GMP + proton  (cytosol)
   Genes: 300267.13.2711_37.peg

5. Adenosyl cobinamide kinase (GTP), EC 2.7.1.156
   Adenosyl cobinamide + GTP → Adenosyl cobinamide phosphate + GDP + proton  (cytosol)
   Genes: g.231.peg.1583 or g.231.peg.483

6. Cobinamide adenyltransferase, EC 2.5.1.17
   ATP + Cobinamide + proton ⇌ Adenosyl cobinamide + triphosphate(5-)  (cytosol)
   Genes: g.231.peg.548

7. adenosylcobinamide-phosphate synthase, EC 6.3.1.10
   adenosyl-cobyric acid + D-1-Aminopropan-2-ol O-phosphate + ATP → Adenosyl cobinamide phosphate + ADP + proton + hydrogenphosphate  (cytosol)
   Genes: 300267.13.2458.peg

8. Oxygen Independent coproporphyrinogen-III oxidase, EC 1.3.99.22
   2 S-Adenosyl-L-methionine + Coproporphyrinogen III → 2 Carbon dioxide + 2 5-Deoxyadenosine + 2 L-methionine + Protoporphyrinogen IX  (cytosol)
   Genes: g.231.peg.3009

9. protoporphyrinogen oxidase (anaerobic), EC 1.3.3.4
   3 Fumarate + Protoporphyrinogen IX → Protoporphyrin + 3 Succinate  (cytosol)
   Genes: g.231.peg.3776

10. cob(II)yrinic acid a,c-diamide reductase, EC 1.16.8.1
   2 Cob(II)yrinate a,c diamide + Nicotinamide adenine dinucleotide - reduced → 2 Cob(I)yrinate a,c diamide + proton + Nicotinamide adenine dinucleotide  (cytosol)
   Genes: 300267.13.peg.1589

11. cob(I)yrinic acid a,c-diamide adenosyltransferase, EC 2.5.1.17
   ATP + Cob(I)yrinate a,c diamide + proton → Adenosyl cobyrinate diamide + triphosphate(5-)  (cytosol)
   Genes: 300267.13.1589_31.peg

12. alpha-ribazole 5-phosphate phosphatase, EC 3.1.3.-
   N1-(5-Phospho-alpha-D-ribosyl)-5,6-dimethylbenzimidazole + Water → hydrogenphosphate + N1-(alpha-D-ribosyl)-5,6-dimethylbenzimidazole  (cytosol)
   Genes: g.231.peg.5347

13. S adenosyl L methionine uroporphyrinogen III C methyltransferase
   S-Adenosyl-L-methionine + Uroporphyrinogen III ⇌ S-Adenosyl-L-homocysteine + proton + Precorrin 1  (cytosol)
   Genes: g.231.peg.3742

14. S adenosyl L methionine precorrin 1 C methyltransferase
   S-Adenosyl-L-methionine + Precorrin 1 ⇌ S-Adenosyl-L-homocysteine + dihydrosirohydrochlorin  (cytosol)
   Genes: g.231.peg.3742

15. sirohydrochlorin dehydrogenase (NAD), EC 1.3.1.76, 2.1.1.107
   dihydrosirohydrochlorin + Nicotinamide adenine dinucleotide → proton + Nicotinamide adenine dinucleotide - reduced + sirohydrochlorin  (cytosol)
   Genes: 300267.13.4184_1.peg or 300267.13.4184_1.peg

16. sirohydrochlorin ferrochelatase, EC 2.1.1.107, 1.3.1.76, 4.99.1.4
   Fe2+ + sirohydrochlorin → 3 proton + Siroheme  (cytosol)
   Genes: g.231.peg.3742